Predicted complex ADA2-DCTPP1-TRIO
Organism: Homo sapiens
Complex Portal accession: CPX-14086

Components:
- TRIO (Triple functional domain protein, UniProt O75962)
- DCTPP1 (dCTP pyrophosphatase 1, UniProt Q9H773)
- ADA2 (Adenosine deaminase 2, UniProt Q9NZK5)

hu.MAP: huMAP3_14565.1
Evidence: machine learning method evidence used in automatic assertion (ECO:0008004)